Organism: Intrasporangium chromatireducens Q5-1. Proteins placed by automatic annotation (unreviewed entries).

Sub-pathway: menaquinol from 1,4-dihydroxy-2-naphthoate
Step 1 of 2: 1,4-dihydroxy-2-naphthoate polyprenyltransferase (EC 2.5.1.74). Genes: menA (N864_08215, W9GMB9)
  an all-trans-polyprenyl diphosphate + 1,4-dihydroxy-2-naphthoate + H(+) = a 2-demethylmenaquinol + CO2 + diphosphate [RHEA:26478]
Step 2 of 2: demethylmenaquinone methyltransferase (EC 2.1.1.163). Genes: menG (N864_08025, W9GAZ7)
  a 2-demethylmenaquinol + S-adenosyl-L-methionine = a menaquinol + S-adenosyl-L-homocysteine + H(+) [RHEA:42640]

Not placed at a step:
Member: o-succinylbenzoate synthase (EC 4.2.1.113). Genes: menC (N864_01930, W9GKZ9)
  (1R,6R)-6-hydroxy-2-succinyl-cyclohexa-2,4-diene-1-carboxylate = 2-succinylbenzoate + H2O [RHEA:10196]
Member: 2-succinyl-5-enolpyruvyl-6-hydroxy-3-cyclohexene-1-carboxylic-acid synthase (EC 2.2.1.9). Genes: menD (N864_01920, W9GI74)
  isochorismate + 2-oxoglutarate + H(+) = 5-enolpyruvoyl-6-hydroxy-2-succinyl-cyclohex-3-ene-1-carboxylate + CO2 [RHEA:25593]
Member: 1,4-dihydroxy-2-naphthoyl-CoA synthase (EC 4.1.3.36). Genes: menB (N864_01960, W9GHU7), menB (N864_22500, W9GNW0), menB (N864_22375, W9GRV9)
  2-succinylbenzoyl-CoA + H(+) = 1,4-dihydroxy-2-naphthoyl-CoA + H2O [RHEA:26562]

Pathway: menaquinone biosynthesis (quinol/quinone metabolism) in Intrasporangium chromatireducens Q5-1.
